Organism: Bacteriovorax stolpii. Proteins placed by automatic annotation (unreviewed entries).

Sub-pathway: S-adenosyl-L-methionine from L-methionine
Step 1 of 1: methionine adenosyltransferase (EC 2.5.1.6). Genes: metK (C0V70_02360, A0A2K9NN82)
  L-methionine + ATP + H2O = S-adenosyl-L-methionine + phosphate + diphosphate [RHEA:21080]

Pathway: S-adenosyl-L-methionine biosynthesis (amino-acid biosynthesis) in Bacteriovorax stolpii.
